# Glutathione metabolism - Lepisosteus oculatus (spotted gar)
KEGG pathway loc00480
Organism: Lepisosteus oculatus (spotted gar) (Eukaryotes > Animals > Fishes > other Actinopterygii)
Derived from the reference map by orthology, which does not show that the pathway is active here.
Class: Metabolism > Metabolism of other amino acids

## Glutathione biosynthesis, glutamate => glutathione (module M00118, complete in this genome)
Step 1: L-Glutamate => gamma-L-Glutamyl-L-cysteine. ATP + L-Glutamate + L-Cysteine <=> ADP + Orthophosphate + gamma-L-Glutamyl-L-cysteine (R00894, EC 6.3.2.2). Catalysed by glutamate---cysteine ligase catalytic subunit: gclc (102687661); glutamate---cysteine ligase regulatory subunit: gclm (102691424).
Step 2: gamma-L-Glutamyl-L-cysteine => Glutathione. ATP + gamma-L-Glutamyl-L-cysteine + Glycine <=> ADP + Orthophosphate + Glutathione (R00497, EC 6.3.2.3). Catalysed by glutathione synthase: gss (102694968).

## Further reactions
  gamma-L-Glutamyl-L-cysteine => L-Cysteine + 5-Oxoproline. gamma-L-Glutamyl-L-cysteine <=> 5-Oxoproline + L-Cysteine (R02743, EC 4.3.2.9). Catalysed by gamma-glutamylcyclotransferase: 102683461, 102697437.
  5-Oxoproline => L-Glutamate. ATP + 5-Oxoproline + 2 H2O <=> ADP + Orthophosphate + L-Glutamate (R00251, EC 3.5.2.9). Catalysed by 5-oxoprolinase (ATP-hydrolysing): oplah (102691021).
  NADPH + Glutathione disulfide => NADP+ + Glutathione. 2 Glutathione + NADP+ <=> Glutathione disulfide + NADPH + H+ (R00115, EC 1.8.1.7). Catalysed by glutathione reductase (NADPH): gsr (102684517).
  Glutathione => Glutathione disulfide. Hydrogen peroxide + 2 Glutathione <=> Glutathione disulfide + 2 H2O (R00274, EC 1.11.1.9). Catalysed by glutathione peroxidase: gpx2 (102688372), gpx7 (102690823), gpx8 (102691857), gpx1a (102692402), gpx3 (102695783), gpx9 (102696701).
  Glutathione => Cys-Gly + L-Glutamate. Glutathione + H2O <=> Cys-Gly + L-Glutamate (R00494, EC 3.4.19.13). Catalysed by gamma-glutamyltranspeptidase / glutathione hydrolase: ggt6 (102695766), ggt7 (102695944), 102699242; gamma-glutamyltranspeptidase / glutathione hydrolase / leukotriene-C4 hydrolase: 102683880, ggt5b (102689751), ggt1 (102689952).
  Cys-Gly => Glycine + L-Cysteine. Cys-Gly + H2O <=> L-Cysteine + Glycine (R00899, EC 3.4.11.1, 3.4.11.2). Catalysed by leucyl aminopeptidase: 102691653; aminopeptidase N: 102691074, anpep (102691273); cytosol aminopeptidase: lap3 (102694082).
  Glutathione + L-Amino acid => (5-L-Glutamyl)-L-amino acid + Cys-Gly. Glutathione + L-Amino acid <=> Cys-Gly + (5-L-Glutamyl)-L-amino acid (R01262, EC 2.3.2.2). Catalysed by gamma-glutamyltranspeptidase / glutathione hydrolase: ggt6, ggt7, 102699242; gamma-glutamyltranspeptidase / glutathione hydrolase / leukotriene-C4 hydrolase: 102683880, ggt5b, ggt1.
  (5-L-Glutamyl)-L-amino acid <=> 5-Oxoproline + L-Amino acid (R03749, EC 4.3.2.9). Catalysed by gamma-glutamylcyclotransferase: 102683461, 102697437.
  Glutathione => Glutathione disulfide. Insulin + 2 Glutathione <=> Reduced insulin + Glutathione disulfide (R02824, EC 1.8.4.2). Catalysed by protein-disulfide reductase (glutathione): txndc12 (102698837).
  Glutathione => Glutathione disulfide. Lipid hydroperoxide + 2 Glutathione <=> Lipid + Glutathione disulfide + 2 H2O (R03167, EC 1.11.1.12). Catalysed by phospholipid-hydroperoxide glutathione peroxidase: gpx4 (102683270).
  RX + Glutathione => R-S-Glutathione. RX + Glutathione <=> Halide + R-S-Glutathione (R03522, EC 2.5.1.18). Catalysed by glutathione S-transferase: gstt2 (102683966), mgst3a (102684073), mgst3b (102684327), 102685472, gsto1 (102690127), gstr (102690887), mgst1 (102695594), 102696601, 102696798, mgst2 (102697355); prostaglandin-H2 D-isomerase / glutathione transferase: hpgds (102686400); glutathione S-transferase P: 102694737, 102694931; glutathione transferase: lancl1 (102698096).
  R-S-Glutathione => R-S-Cysteinylglycine + L-Glutamate. R-S-Glutathione + H2O <=> R-S-Cysteinylglycine + L-Glutamate (R03916, EC 2.3.2.2). Catalysed by gamma-glutamyltranspeptidase / glutathione hydrolase: ggt6, ggt7, 102699242; gamma-glutamyltranspeptidase / glutathione hydrolase / leukotriene-C4 hydrolase: 102683880, ggt5b, ggt1.
  R-S-Cysteinylglycine => S-Substituted L-cysteine + Glycine. R-S-Cysteinylglycine + H2O <=> S-Substituted L-cysteine + Glycine (R04951, EC 3.4.11.1, 3.4.11.2). Catalysed by leucyl aminopeptidase: 102691653; aminopeptidase N: 102691074, anpep; cytosol aminopeptidase: lap3.
  S-Substituted L-cysteine + Acetyl-CoA => S-Substituted N-acetyl-L-cysteine. Acetyl-CoA + S-Substituted L-cysteine <=> CoA + S-Substituted N-acetyl-L-cysteine (R04950, EC 2.3.1.80). Catalysed by N-acetyltransferase 8: nat8 (102685310).
  Glutathione => Glutathione disulfide. Protein dithiol + Glutathione disulfide <=> Protein disulfide + 2 Glutathione (R03915, EC 1.8.4.2). Catalysed by protein-disulfide reductase (glutathione): txndc12.
  Glutathione <=> Cys-Gly + 5-Oxoproline (R11861, EC 4.3.2.7). Catalysed by glutathione-specific gamma-glutamylcyclotransferase: chac1 (102686548), chac2 (102686978).
  Glutathione => Glutathione disulfide. 2 Glutathione + ROOH <=> Glutathione disulfide + H2O + ROH (R12578, EC 1.11.1.27). Catalysed by peroxiredoxin 6: prdx6 (102697753).
  Spermidine => Spermine. S-Adenosylmethioninamine + Spermidine <=> 5'-Methylthioadenosine + Spermine (R02869, EC 2.5.1.22). Catalysed by spermine synthase: sms (102697794).
  Tryparedoxin => Tryparedoxin disulfide. 2'-Deoxyribonucleoside diphosphate + Tryparedoxin disulfide + H2O <=> Ribonucleoside diphosphate + Tryparedoxin (R08363, EC 1.17.4.1). Catalysed by ribonucleoside-diphosphate reductase subunit M1: rrm1 (102699070); ribonucleoside-diphosphate reductase subunit M2: 102686879, rrm2 (102688895), rrm2b (102695604).
  Trypanothione => Trypanothione disulfide. 2'-Deoxyribonucleoside diphosphate + Trypanothione disulfide + H2O <=> Ribonucleoside diphosphate + Trypanothione (R08364, EC 1.17.4.1). Catalysed by ribonucleoside-diphosphate reductase subunit M1: rrm1; ribonucleoside-diphosphate reductase subunit M2: 102686879, rrm2, rrm2b.
  NADP+ => NADPH. Isocitrate + NADP+ <=> 2-Oxoglutarate + CO2 + NADPH + H+ (R00267, EC 1.1.1.42). Catalysed by isocitrate dehydrogenase: idh2 (102682765), idh1 (102697048).
  NADP+ => NADPH. 6-Phospho-D-gluconate + NADP+ <=> D-Ribulose 5-phosphate + CO2 + NADPH + H+ (R01528, EC 1.1.1.44). Catalysed by 6-phosphogluconate dehydrogenase: pgd (102694256).
  NADP+ => NADPH. beta-D-Glucose 6-phosphate + NADP+ <=> D-Glucono-1,5-lactone 6-phosphate + NADPH + H+ (R02736, EC 1.1.1.363, 1.1.1.49). Catalysed by glucose-6-phosphate 1-dehydrogenase: g6pd (102683018).
  L-Ornithine => Putrescine. L-Ornithine <=> Putrescine + CO2 (R00670, EC 4.1.1.17). Catalysed by ornithine decarboxylase: odc1 (102688220), azin2 (102698751).
  Putrescine => Spermidine. S-Adenosylmethioninamine + Putrescine <=> 5'-Methylthioadenosine + Spermidine (R01920, EC 2.5.1.16). Catalysed by spermidine synthase: srm (102689904).
  Cadaverine => Aminopropylcadaverine. S-Adenosylmethioninamine + Cadaverine <=> 5'-Methylthioadenosine + Aminopropylcadaverine (R08359, EC 2.5.1.16). Catalysed by spermidine synthase: srm.

## Modules complete in this genome
  Glutathione biosynthesis, glutamate => glutathione (M00118)
